Ethanolamine degradation in Falsigemmobacter faecalis

Class: Amine and polyamine degradation. Proteins placed by automatic annotation (unreviewed entries).

Member: ethanolamine ammonia-lyase (EC 4.3.1.7). Genes: eutC (EG244_14855, A0A3P3DDI3), eutB (EG244_14850, A0A3P3DFF3)
  ethanolamine = acetaldehyde + NH4(+) [RHEA:15313]
